Organism: Roseivirga seohaensis subsp. aquiponti. Proteins placed by automatic annotation (unreviewed entries).

Other members. Genes: OB69_11005 (A0A0L8AKX0)

Pathway: L-phenylalanine degradation (amino-acid degradation) in Roseivirga seohaensis subsp. aquiponti.
